MapMan bin: Coenzyme metabolism > tetrapyrrol biosynthesis > 5-aminolevulinic acid formation > glutamyl-tRNA reductase
Species: Musa acuminata
Database: MapMan bin assignment (PLAZA 5.0)
Identifier: 7.12.1.2
Parent bin: Coenzyme metabolism > tetrapyrrol biosynthesis > 5-aminolevulinic acid formation

Genes assigned to this bin (3):
- Ma02_g00210
- Ma04_g18850
- Ma08_g14810
